Organism: Lentithecium fluviatile CBS 122367. Proteins placed by automatic annotation (unreviewed entries).

Sub-pathway: D-ribose 5-phosphate from beta-D-ribopyranose
Step 2 of 2: ribokinase (EC 2.7.1.15). Genes: K458DRAFT_417142 (A0A6G1J4I0)
  D-ribose + ATP = D-ribose 5-phosphate + ADP + H(+) [RHEA:13697]

Pathway: D-ribose degradation (carbohydrate metabolism) in Lentithecium fluviatile CBS 122367.
